Transport, Inner Membrane in Methylotenera mobilis JLW8
Subsystem of EMBL GEMs Methylotenera mobilis JLW8, a genome-scale metabolic model of Methylotenera mobilis JLW8. It holds 100 reactions and 32 genes.
The model file names no subsystems; reactions are grouped by the subsystem or pathway that their identifiers have in BiGG, VMH, KEGG or MetaCyc, so a group may be only a fragment of its pathway.

- 1,2-Diacyl-sn-glycerol (dihexadec-9-enoyl, n-C16:1) [periplasm] -> 1,2-Diacyl-sn-glycerol (dihexadec-9-enoyl, n-C16:1) [cytosol]. 1,2 diacylglycerol transport via flipping (periplasm to cytoplasm, n-C16:1), no gene assigned.
- 1,2-Diacyl-sn-glycerol (dioctadec-11-enoyl, n-C18:1) [periplasm] -> 1,2-Diacyl-sn-glycerol (dioctadec-11-enoyl, n-C18:1) [cytosol]. 1,2 diacylglycerol transport via flipping (periplasm to cytoplasm, n-C18:1), no gene assigned.
- 2-dodecanoyl-sn-glycerol 3-phosphate [periplasm] -> 2-dodecanoyl-sn-glycerol 3-phosphate [cytosol]. 2-Acyl-sn-glycero-3-phosphatidate (n-C12:0) transporter via facilitated diffusion (periplasm), encoded by WP_015832980.1.
- 2-tetradecanoyl-sn-glycerol 3-phosphate [periplasm] -> 2-tetradecanoyl-sn-glycerol 3-phosphate [cytosol]. 2-Acyl-sn-glycero-3-phosphatidate (n-C14:0) transporter via facilitated diffusion (periplasm), encoded by WP_015832980.1.
- 2-tetradec-7-enoyl-sn-glycerol 3-phosphate [periplasm] -> 2-tetradec-7-enoyl-sn-glycerol 3-phosphate [cytosol]. 2-Acyl-sn-glycero-3-phosphatidate (n-C14:1) transporter via facilitated diffusion (periplasm), encoded by WP_015832980.1.
- 2-hexadecanoyl-sn-glycerol 3-phosphate [periplasm] -> 2-hexadecanoyl-sn-glycerol 3-phosphate [cytosol]. 2-Acyl-sn-glycero-3-phosphatidate (n-C16:0) transporter via facilitated diffusion (periplasm), encoded by WP_015832980.1.
- 2-hexadec-9-enoyl-sn-glycerol 3-phosphate [periplasm] -> 2-hexadec-9-enoyl-sn-glycerol 3-phosphate [cytosol]. 2-Acyl-sn-glycero-3-phosphatidate (n-C16:1) transporter via facilitated diffusion (periplasm), encoded by WP_015832980.1.
- 2-octadecanoyl-sn-glycerol 3-phosphate [periplasm] -> 2-octadecanoyl-sn-glycerol 3-phosphate [cytosol]. 2-Acyl-sn-glycero-3-phosphatidate (n-C18:0) transporter via facilitated diffusion (periplasm), encoded by WP_015832980.1.
- 2-octadec-11-enoyl-sn-glycerol 3-phosphate [periplasm] -> 2-octadec-11-enoyl-sn-glycerol 3-phosphate [cytosol]. 2-Acyl-sn-glycero-3-phosphatidate (n-C18:1) transporter via facilitated diffusion (periplasm), encoded by WP_015832980.1.
- 2-Acyl-sn-glycero-3-phosphoethanolamine (n-C12:0) [periplasm] -> 2-Acyl-sn-glycero-3-phosphoethanolamine (n-C12:0) [cytosol]. 2-Acyl-sn-glycero-3-phosphoethanolamine (n-C12:0) transporter via facilitated diffusion (periplasm), encoded by WP_015832980.1.
- 2-Acyl-sn-glycero-3-phosphoethanolamine (n-C14:0) [periplasm] -> 2-Acyl-sn-glycero-3-phosphoethanolamine (n-C14:0) [cytosol]. 2-Acyl-sn-glycero-3-phosphoethanolamine (n-C14:0) transporter via facilitated diffusion (periplasm), encoded by WP_015832980.1.
- 2-Acyl-sn-glycero-3-phosphoethanolamine (n-C14:1) [periplasm] -> 2-Acyl-sn-glycero-3-phosphoethanolamine (n-C14:1) [cytosol]. 2-Acyl-sn-glycero-3-phosphoethanolamine (n-C14:1) transporter via facilitated diffusion (periplasm), encoded by WP_015832980.1.
- 2-Acyl-sn-glycero-3-phosphoethanolamine (n-C16:0) [periplasm] -> 2-Acyl-sn-glycero-3-phosphoethanolamine (n-C16:0) [cytosol]. 2-Acyl-sn-glycero-3-phosphoethanolamine (n-C16:0) transporter via facilitated diffusion (periplasm), encoded by WP_015832980.1.
- 2-Acyl-sn-glycero-3-phosphoethanolamine (n-C16:1) [periplasm] -> 2-Acyl-sn-glycero-3-phosphoethanolamine (n-C16:1) [cytosol]. 2-Acyl-sn-glycero-3-phosphoethanolamine (n-C16:1) transporter via facilitated diffusion (periplasm), encoded by WP_015832980.1.
- 2-Acyl-sn-glycero-3-phosphoethanolamine (n-C18:0) [periplasm] -> 2-Acyl-sn-glycero-3-phosphoethanolamine (n-C18:0) [cytosol]. 2-Acyl-sn-glycero-3-phosphoethanolamine (n-C18:0) transporter via facilitated diffusion (periplasm), encoded by WP_015832980.1.
- 2-Acyl-sn-glycero-3-phosphoethanolamine (n-C18:1) [periplasm] -> 2-Acyl-sn-glycero-3-phosphoethanolamine (n-C18:1) [cytosol]. 2-Acyl-sn-glycero-3-phosphoethanolamine (n-C18:1) transporter via facilitated diffusion (periplasm), encoded by WP_015832980.1.
- 2-Acyl-sn-glycero-3-phosphoglycerol (n-C12:0) [periplasm] -> 2-Acyl-sn-glycero-3-phosphoglycerol (n-C12:0) [cytosol]. 2-Acyl-sn-glycero-3-phosphoglycerol (n-C12:0) transporter via facilitated diffusion (periplasm), encoded by WP_015832980.1.
- 2-Acyl-sn-glycero-3-phosphoglycerol (n-C14:0) [periplasm] -> 2-Acyl-sn-glycero-3-phosphoglycerol (n-C14:0) [cytosol]. 2-Acyl-sn-glycero-3-phosphoglycerol (n-C14:0) transporter via facilitated diffusion (periplasm), encoded by WP_015832980.1.
- 2-Acyl-sn-glycero-3-phosphoglycerol (n-C14:1) [periplasm] -> 2-Acyl-sn-glycero-3-phosphoglycerol (n-C14:1) [cytosol]. 2-Acyl-sn-glycero-3-phosphoglycerol (n-C14:1) transporter via facilitated diffusion (periplasm), encoded by WP_015832980.1.
- 2-Acyl-sn-glycero-3-phosphoglycerol (n-C16:0) [periplasm] -> 2-Acyl-sn-glycero-3-phosphoglycerol (n-C16:0) [cytosol]. 2-Acyl-sn-glycero-3-phosphoglycerol (n-C16:0) transporter via facilitated diffusion (periplasm), encoded by WP_015832980.1.
- 2-Acyl-sn-glycero-3-phosphoglycerol (n-C16:1) [periplasm] -> 2-Acyl-sn-glycero-3-phosphoglycerol (n-C16:1) [cytosol]. 2-Acyl-sn-glycero-3-phosphoglycerol (n-C16:1) transporter via facilitated diffusion (periplasm), encoded by WP_015832980.1.
- 2-Acyl-sn-glycero-3-phosphoglycerol (n-C18:0) [periplasm] -> 2-Acyl-sn-glycero-3-phosphoglycerol (n-C18:0) [cytosol]. 2-Acyl-sn-glycero-3-phosphoglycerol (n-C18:0) transporter via facilitated diffusion (periplasm), encoded by WP_015832980.1.
- 2-Acyl-sn-glycero-3-phosphoglycerol (n-C18:1) [periplasm] -> 2-Acyl-sn-glycero-3-phosphoglycerol (n-C18:1) [cytosol]. 2-Acyl-sn-glycero-3-phosphoglycerol (n-C18:1) transporter via facilitated diffusion (periplasm), encoded by WP_015832980.1.
- Acetate [periplasm] + H+ [periplasm] <-> Acetate [cytosol] + H+ [cytosol]. Acetate reversible transport via proton symport (periplasm), no gene assigned.
- ATP [cytosol] + H2O [cytosol] + D-Alanyl-D-alanine [periplasm] -> ADP [cytosol] + D-Alanyl-D-alanine [cytosol] + H+ [cytosol] + Phosphate [cytosol]. D-alanyl-D-alanine (DalaDala) transport via ABC system (periplasm), encoded by WP_015831814.1 and WP_015831815.1 and WP_041928528.1 and WP_041928741.1 and WP_041928742.1.
- Arsenite [cytosol] + Sodium [periplasm] -> Sodium [cytosol] + Arsenite [periplasm]. Arsenite transporter via sodium antiport (periplasm), no gene assigned.
- H+ [periplasm] + Arsenate [periplasm] <-> Arsenate [cytosol] + H+ [cytosol]. Arsenate reversible transport via symport (periplasm), encoded by WP_015832628.1.
- L-Aspartate [periplasm] + H+ [periplasm] -> L-Aspartate [cytosol] + H+ [cytosol]. L-aspartate transport in via proton symport (periplasm), encoded by WP_015833156.1.
- ATP [cytosol] + H2O [cytosol] + Butanesulfonate [periplasm] -> ADP [cytosol] + Butanesulfonate [cytosol] + H+ [cytosol] + Phosphate [cytosol]. Butanesulfonate transport via ABC system (periplasm), no gene assigned.
- ATP [cytosol] + H2O [cytosol] + Cys-Gly [periplasm] -> ADP [cytosol] + Cys-Gly [cytosol] + H+ [cytosol] + Phosphate [cytosol]. L-Cysteinylglycine (Cys-Gly) transport via ABC system (periplasm), encoded by WP_015831814.1 and WP_015831815.1 and WP_041928528.1 and WP_041928741.1 and WP_041928742.1.
- CO2 [periplasm] <-> CO2 [cytosol]. CO2 transporter via diffusion (periplasm), spontaneous (no gene).
- ATP [cytosol] + H2O [cytosol] + Chromate [periplasm] -> ADP [cytosol] + H+ [cytosol] + Phosphate [cytosol] + Chromate [cytosol]. Chromate transport via ABC system (periplasm), encoded by WP_012777569.1 and WP_012777570.1 and WP_012777571.1 and WP_012777573.1.
- L-Cysteine [cytosol] -> L-Cysteine [periplasm]. L-cysteine export via facilitated transport, encoded by WP_012777438.1.
- D-Alanine [periplasm] + H+ [periplasm] -> D-Alanine [cytosol] + H+ [cytosol]. D-alanine transport in via proton symport (periplasm), no gene assigned.
- H+ [periplasm] + D Arabinose [periplasm] -> H+ [cytosol] + D Arabinose [cytosol]. D-arabinose transport via proton symport (periplasm), encoded by WP_015833141.1.
- ATP [cytosol] + H2O [cytosol] + Ethanesulfonate [periplasm] -> ADP [cytosol] + Ethanesulfonate [cytosol] + H+ [cytosol] + Phosphate [cytosol]. Ethanesulfonate transport via ABC system (periplasm), encoded by WP_012777472.1 and WP_012777473.1 and WP_015831257.1.
- Ethanol [periplasm] <-> Ethanol [cytosol]. Ethanol reversible transport via diffusion (periplasm), spontaneous (no gene).
- GTP [cytosol] + H2O [cytosol] + Fe2+ [periplasm] -> Fe2+ [cytosol] + GDP [cytosol] + H+ [cytosol] + Phosphate [cytosol]. Iron (II) transport via ABC system (GTP) (periplasm), encoded by WP_015832571.1.
- GTP [cytosol] + H2O [cytosol] + Fe3+ [periplasm] -> Fe3+ [cytosol] + GDP [cytosol] + H+ [cytosol] + Phosphate [cytosol]. Iron (III) transport via ABC system (GTP) (periplasm), encoded by WP_015832571.1.
- D-Glucuronate [periplasm] + H+ [periplasm] <-> D-Glucuronate [cytosol] + H+ [cytosol]. D-glucuronate transport via proton symport, reversible (periplasm), no gene assigned.
- L-Glutamate [periplasm] + H+ [periplasm] <-> L-Glutamate [cytosol] + H+ [cytosol]. L-glutamate transport via proton symport, reversible (periplasm), encoded by WP_015833156.1.
- L-Glutamate [periplasm] + Sodium [periplasm] -> L-Glutamate [cytosol] + Sodium [cytosol]. Na+/glutamate symport (periplasm), no gene assigned.
- Glycerol [cytosol] <-> Glycerol [periplasm]. Glycerol transport via channel (periplasm), spontaneous (no gene).
- Guanine [periplasm] <-> Guanine [cytosol]. Guanine transport via diffusion (periplasm), no gene assigned.
- H2O [periplasm] <-> H2O [cytosol]. H2O transport via diffusion (periplasm), encoded by WP_015832442.1 (can also be spontaneous).
- H2 [periplasm] <-> H2 [cytosol]. Hydrogen transport diffusion (periplasm), spontaneous (no gene).
- H+ [periplasm] + Hexanoate (n-C6:0) [periplasm] <-> H+ [cytosol] + Hexanoate (n-C6:0) [cytosol]. Hexanoate transport via proton symport, reversible (periplasm), no gene assigned.
- Hypoxanthine [periplasm] <-> Hypoxanthine [cytosol]. Hypoxanthine transport (periplasm), no gene assigned.
- H+ [periplasm] + L-Isoleucine [periplasm] <-> H+ [cytosol] + L-Isoleucine [cytosol]. L-isoleucine reversible transport via proton symport (periplasm), no gene assigned.
- ATP [cytosol] + H2O [cytosol] + Isethionic acid [periplasm] -> ADP [cytosol] + H+ [cytosol] + Isethionic acid [cytosol] + Phosphate [cytosol]. Isethionate transport via ABC system (periplasm), encoded by WP_012777472.1 and WP_012777473.1 and WP_015831257.1.
- ATP [cytosol] + H2O [cytosol] + KDO(2)-lipid IV(A) [cytosol] -> ADP [cytosol] + H+ [cytosol] + Phosphate [cytosol] + KDO(2)-lipid IV(A) [periplasm]. KDO(2)-lipid IV A transport via ABC system (periplasm), encoded by WP_015831595.1 or WP_015832386.1.
- H+ [periplasm] + L-Leucine [periplasm] <-> H+ [cytosol] + L-Leucine [cytosol]. L-leucine reversible transport via proton symport (periplasm), no gene assigned.
- L-Lysine [cytosol] + H+ [periplasm] -> H+ [cytosol] + L-Lysine [periplasm]. L-lysine transport out via proton antiport (cytoplasm to periplasm), encoded by WP_015832439.1.
- Methanol [periplasm] <-> Methanol [cytosol]. Methanol reversible transport via diffusion (periplasm), spontaneous (no gene).
- ATP [cytosol] + H2O [cytosol] + Methanesulfonate [periplasm] -> ADP [cytosol] + H+ [cytosol] + Methanesulfonate [cytosol] + Phosphate [cytosol]. Methanesulfonate transport via ABC system (periplasm), encoded by WP_012777472.1 and WP_012777473.1 and WP_015831257.1.
- Potassium [cytosol] + Ammonium [periplasm] -> Ammonium [cytosol] + Potassium [periplasm]. Ammonium transport out via K+ antiport (periplasm), encoded by WP_015832433.1.
- ATP [cytosol] + H2O [cytosol] + Nitrate [periplasm] -> ADP [cytosol] + H+ [cytosol] + Nitrate [cytosol] + Phosphate [cytosol]. Nitrate transport via ABC system (periplasm) (EC 3.6.3.26), encoded by WP_015832593.1 and WP_015832595.1.
- Formate [cytosol] + Oxalate [periplasm] <-> Oxalate [cytosol] + Formate [periplasm]. Oxalate:Formate antiporter (periplasm), no gene assigned.
- ATP [cytosol] + H2O [cytosol] + 1,2-didodecanoyl-sn-glycerol 3-phosphate [cytosol] -> ADP [cytosol] + H+ [cytosol] + Phosphate [cytosol] + 1,2-didodecanoyl-sn-glycerol 3-phosphate [periplasm]. Phosphatidate transport via ABC system (n-C12:0, periplasm), encoded by WP_015831595.1 or WP_015832386.1.
- ATP [cytosol] + H2O [cytosol] + 1,2-ditetradecanoyl-sn-glycerol 3-phosphate [cytosol] -> ADP [cytosol] + H+ [cytosol] + Phosphate [cytosol] + 1,2-ditetradecanoyl-sn-glycerol 3-phosphate [periplasm]. Phosphatidate transport via ABC system (n-C14:0, periplasm), encoded by WP_015831595.1 or WP_015832386.1.
- ATP [cytosol] + H2O [cytosol] + 1,2-ditetradec-7-enoyl-sn-glycerol 3-phosphate [cytosol] -> ADP [cytosol] + H+ [cytosol] + Phosphate [cytosol] + 1,2-ditetradec-7-enoyl-sn-glycerol 3-phosphate [periplasm]. Phosphatidate transport via ABC system (n-C14:1, periplasm), encoded by WP_015831595.1 or WP_015832386.1.
- ATP [cytosol] + H2O [cytosol] + 1,2-dihexadecanoyl-sn-glycerol 3-phosphate [cytosol] -> ADP [cytosol] + H+ [cytosol] + Phosphate [cytosol] + 1,2-dihexadecanoyl-sn-glycerol 3-phosphate [periplasm]. Phosphatidate transport via ABC system (n-C16:0, periplasm), encoded by WP_015831595.1 or WP_015832386.1.
- ATP [cytosol] + H2O [cytosol] + 1,2-dihexadec-9-enoyl-sn-glycerol 3-phosphate [cytosol] -> ADP [cytosol] + H+ [cytosol] + Phosphate [cytosol] + 1,2-dihexadec-9-enoyl-sn-glycerol 3-phosphate [periplasm]. Phosphatidate transport via ABC system (n-C16:1, periplasm), encoded by WP_015831595.1 or WP_015832386.1.
- ATP [cytosol] + H2O [cytosol] + 1,2-dioctadecanoyl-sn-glycerol 3-phosphate [cytosol] -> ADP [cytosol] + H+ [cytosol] + Phosphate [cytosol] + 1,2-dioctadecanoyl-sn-glycerol 3-phosphate [periplasm]. Phosphatidate transport via ABC system (n-C18:0, periplasm), encoded by WP_015831595.1 or WP_015832386.1.
- ATP [cytosol] + H2O [cytosol] + 1,2-dioctadec-11-enoyl-sn-glycerol 3-phosphate [cytosol] -> ADP [cytosol] + H+ [cytosol] + Phosphate [cytosol] + 1,2-dioctadec-11-enoyl-sn-glycerol 3-phosphate [periplasm]. Phosphatidate transport via ABC system (n-C18:1, periplasm), encoded by WP_015831595.1 or WP_015832386.1.
- ATP [cytosol] + H2O [cytosol] + Phosphatidylethanolamine (didodecanoyl, n-C12:0) [cytosol] -> ADP [cytosol] + H+ [cytosol] + Phosphate [cytosol] + Phosphatidylethanolamine (didodecanoyl, n-C12:0) [periplasm]. Phosphatidylethanolamine transport via ABC system (n-C12:0, periplasm), encoded by WP_015831595.1 or WP_015832386.1.
- ATP [cytosol] + H2O [cytosol] + Phosphatidylethanolamine (ditetradecanoyl, n-C14:0) [cytosol] -> ADP [cytosol] + H+ [cytosol] + Phosphate [cytosol] + Phosphatidylethanolamine (ditetradecanoyl, n-C14:0) [periplasm]. Phosphatidylethanolamine transport via ABC system (n-C14:0, periplasm), encoded by WP_015831595.1 or WP_015832386.1.
- ATP [cytosol] + H2O [cytosol] + Phosphatidylethanolamine (ditetradec-7-enoyl, n-C14:1) [cytosol] -> ADP [cytosol] + H+ [cytosol] + Phosphate [cytosol] + Phosphatidylethanolamine (ditetradec-7-enoyl, n-C14:1) [periplasm]. Phosphatidylethanolamine transport via ABC system (n-C14:1, periplasm), encoded by WP_015831595.1 or WP_015832386.1.
- ATP [cytosol] + H2O [cytosol] + Phosphatidylethanolamine (dihexadecanoyl, n-C16:0) [cytosol] -> ADP [cytosol] + H+ [cytosol] + Phosphate [cytosol] + Phosphatidylethanolamine (dihexadecanoyl, n-C16:0) [periplasm]. Phosphatidylethanolamine transport via ABC system (n-C16:0, periplasm), encoded by WP_015831595.1 or WP_015832386.1.
- ATP [cytosol] + H2O [cytosol] + Phosphatidylethanolamine (dihexadec-9enoyl, n-C16:1) [cytosol] -> ADP [cytosol] + H+ [cytosol] + Phosphate [cytosol] + Phosphatidylethanolamine (dihexadec-9enoyl, n-C16:1) [periplasm]. Phosphatidylethanolamine transport via ABC system (n-C16:1, periplasm), encoded by WP_015831595.1 or WP_015832386.1.
- ATP [cytosol] + H2O [cytosol] + Phosphatidylethanolamine (dioctadecanoyl, n-C18:0) [cytosol] -> ADP [cytosol] + H+ [cytosol] + Phosphate [cytosol] + Phosphatidylethanolamine (dioctadecanoyl, n-C18:0) [periplasm]. Phosphatidylethanolamine transport via ABC system (n-C18:0, periplasm), encoded by WP_015831595.1 or WP_015832386.1.
- ATP [cytosol] + H2O [cytosol] + Phosphatidylethanolamine (dioctadec-11-enoyl, n-C18:1) [cytosol] -> ADP [cytosol] + H+ [cytosol] + Phosphate [cytosol] + Phosphatidylethanolamine (dioctadec-11-enoyl, n-C18:1) [periplasm]. Phosphatidylethanolamine transport via ABC system (n-C18:1, periplasm), encoded by WP_015831595.1 or WP_015832386.1.
- ATP [cytosol] + H2O [cytosol] + Phosphatidylglycerol (didodecanoyl, n-C12:0) [cytosol] -> ADP [cytosol] + H+ [cytosol] + Phosphate [cytosol] + Phosphatidylglycerol (didodecanoyl, n-C12:0) [periplasm]. Phosphatidylglycerol transport via ABC system (n-C12:0, periplasm), encoded by WP_015831595.1 or WP_015832386.1.
- ATP [cytosol] + H2O [cytosol] + Phosphatidylglycerol (ditetradecanoyl, n-C14:0) [cytosol] -> ADP [cytosol] + H+ [cytosol] + Phosphate [cytosol] + Phosphatidylglycerol (ditetradecanoyl, n-C14:0) [periplasm]. Phosphatidylglycerol transport via ABC system (n-C14:0, periplasm), encoded by WP_015831595.1 or WP_015832386.1.
- ATP [cytosol] + H2O [cytosol] + Phosphatidylglycerol (ditetradec-7-enoyl, n-C14:1) [cytosol] -> ADP [cytosol] + H+ [cytosol] + Phosphate [cytosol] + Phosphatidylglycerol (ditetradec-7-enoyl, n-C14:1) [periplasm]. Phosphatidylglycerol transport via ABC system (n-C14:1, periplasm), encoded by WP_015831595.1 or WP_015832386.1.
- ATP [cytosol] + H2O [cytosol] + Phosphatidylglycerol (dihexadecanoyl, n-C16:0) [cytosol] -> ADP [cytosol] + H+ [cytosol] + Phosphate [cytosol] + Phosphatidylglycerol (dihexadecanoyl, n-C16:0) [periplasm]. Phosphatidylglycerol transport via ABC system (n-C16:0, periplasm), encoded by WP_015831595.1 or WP_015832386.1.
- ATP [cytosol] + H2O [cytosol] + Phosphatidylglycerol (dihexadec-9-enoyl, n-C16:1) [cytosol] -> ADP [cytosol] + H+ [cytosol] + Phosphate [cytosol] + Phosphatidylglycerol (dihexadec-9-enoyl, n-C16:1) [periplasm]. Phosphatidylglycerol transport via ABC system (n-C16:1, periplasm), encoded by WP_015831595.1 or WP_015832386.1.
- ATP [cytosol] + H2O [cytosol] + Phosphatidylglycerol (dioctadecanoyl, n-C18:0) [cytosol] -> ADP [cytosol] + H+ [cytosol] + Phosphate [cytosol] + Phosphatidylglycerol (dioctadecanoyl, n-C18:0) [periplasm]. Phosphatidylglycerol transport via ABC system (n-C18:0, periplasm), encoded by WP_015831595.1 or WP_015832386.1.
- ATP [cytosol] + H2O [cytosol] + Phosphatidylglycerol (dioctadec-11-enoyl, n-C18:1) [cytosol] -> ADP [cytosol] + H+ [cytosol] + Phosphate [cytosol] + Phosphatidylglycerol (dioctadec-11-enoyl, n-C18:1) [periplasm]. Phosphatidylglycerol transport via ABC system (n-C18:1, periplasm), encoded by WP_015831595.1 or WP_015832386.1.
- ATP [cytosol] + H2O [cytosol] + Phosphatidylglycerophosphate (didodecanoyl, n-C12:0) [cytosol] -> ADP [cytosol] + H+ [cytosol] + Phosphate [cytosol] + Phosphatidylglycerophosphate (didodecanoyl, n-C12:0) [periplasm]. Phosphatidylglycerophosphate transport via ABC system (n-C12:0, periplasm), encoded by WP_015831595.1 or WP_015832386.1.
- ATP [cytosol] + H2O [cytosol] + Phosphatidylglycerophosphate (ditetradecanoyl, n-C14:0) [cytosol] -> ADP [cytosol] + H+ [cytosol] + Phosphate [cytosol] + Phosphatidylglycerophosphate (ditetradecanoyl, n-C14:0) [periplasm]. Phosphatidylglycerophosphate transport via ABC system (n-C14:0, periplasm), encoded by WP_015831595.1 or WP_015832386.1.
- ATP [cytosol] + H2O [cytosol] + Phosphatidylglycerophosphate (ditetradec-7-enoyl, n-C14:1) [cytosol] -> ADP [cytosol] + H+ [cytosol] + Phosphate [cytosol] + Phosphatidylglycerophosphate (ditetradec-7-enoyl, n-C14:1) [periplasm]. Phosphatidylglycerophosphate transport via ABC system (n-C14:1, periplasm), encoded by WP_015831595.1 or WP_015832386.1.
- ATP [cytosol] + H2O [cytosol] + Phosphatidylglycerophosphate (dihexadecanoyl, n-C16:0) [cytosol] -> ADP [cytosol] + H+ [cytosol] + Phosphate [cytosol] + Phosphatidylglycerophosphate (dihexadecanoyl, n-C16:0) [periplasm]. Phosphatidylglycerophosphate transport via ABC system (n-C16:0, periplasm), encoded by WP_015831595.1 or WP_015832386.1.
- ATP [cytosol] + H2O [cytosol] + Phosphatidylglycerophosphate (dihexadec-9-enoyl, n-C16:1) [cytosol] -> ADP [cytosol] + H+ [cytosol] + Phosphate [cytosol] + Phosphatidylglycerophosphate (dihexadec-9-enoyl, n-C16:1) [periplasm]. Phosphatidylglycerophosphate transport via ABC system (n-C16:1, periplasm), encoded by WP_015831595.1 or WP_015832386.1.
- ATP [cytosol] + H2O [cytosol] + Phosphatidylglycerophosphate (dioctadecanoyl, n-C18:0) [cytosol] -> ADP [cytosol] + H+ [cytosol] + Phosphate [cytosol] + Phosphatidylglycerophosphate (dioctadecanoyl, n-C18:0) [periplasm]. Phosphatidylglycerophosphate transport via ABC system (n-C18:0, periplasm), encoded by WP_015831595.1 or WP_015832386.1.
- ATP [cytosol] + H2O [cytosol] + Phosphatidylglycerophosphate (dioctadec-11-enoyl, n-C18:1) [cytosol] -> ADP [cytosol] + H+ [cytosol] + Phosphate [cytosol] + Phosphatidylglycerophosphate (dioctadec-11-enoyl, n-C18:1) [periplasm]. Phosphatidylglycerophosphate transport via ABC system (n-C18:1, periplasm), encoded by WP_015831595.1 or WP_015832386.1.
- H2O [cytosol] + Diphosphate [cytosol] -> 2 Phosphate [cytosol] + H+ [periplasm]. Inorganic diphosphatase (one proton translocation) (periplasm) (EC 3.6.1.1), encoded by WP_015832910.1.
- Sodium [periplasm] + Propionate (n-C3:0) [periplasm] -> Sodium [cytosol] + Propionate (n-C3:0) [cytosol]. Na+/Propionate symporter (periplasm), no gene assigned.
- H+ [periplasm] + Phenylpropanoate [periplasm] <-> H+ [cytosol] + Phenylpropanoate [cytosol]. 3-phenylpropionate transport via proton symport, reversible (periplasm), encoded by WP_015831548.1.
- ATP [cytosol] + H2O [cytosol] + L-Prolinylglycine [periplasm] -> ADP [cytosol] + H+ [cytosol] + Phosphate [cytosol] + L-Prolinylglycine [cytosol]. L-Prolinylglycine (Pro-Gly) transport via ABC system (periplasm), encoded by WP_015831814.1 and WP_015831815.1 and WP_041928528.1 and WP_041928741.1 and WP_041928742.1.
- H+ [periplasm] + Pyruvate [periplasm] <-> H+ [cytosol] + Pyruvate [cytosol]. Pyruvate reversible transport via proton symport (periplasm), no gene assigned.
- ATP [cytosol] + H2O [cytosol] + Salmochelin-S4 [cytosol] -> ADP [cytosol] + H+ [cytosol] + Phosphate [cytosol] + Salmochelin-S4 [periplasm]. Salmochelin S4 transport via ABC system periplasm, no gene assigned.
- ATP [cytosol] + H2O [cytosol] + Sulfite [periplasm] -> ADP [cytosol] + H+ [cytosol] + Phosphate [cytosol] + Sulfite [cytosol]. Sulfite transport via ABC system (periplasm), encoded by WP_012777569.1 and WP_012777570.1 and WP_012777571.1 and WP_012777573.1.
- Spermidine [cytosol] + H+ [periplasm] -> H+ [cytosol] + Spermidine [periplasm]. Spermidine transport out via proton antiport (periplasm), encoded by WP_015832853.1.
- ATP [cytosol] + H2O [cytosol] + Sulfoacetate [periplasm] -> ADP [cytosol] + H+ [cytosol] + Phosphate [cytosol] + Sulfoacetate [cytosol]. Sulfoacetate transport via ABC system (periplasm), no gene assigned.
- ATP [cytosol] + H2O [cytosol] + Taurine [periplasm] -> ADP [cytosol] + H+ [cytosol] + Phosphate [cytosol] + Taurine [cytosol]. Taurine transport via ABC system (periplasm) (EC 3.6.3.36), encoded by WP_012777472.1 and WP_012777473.1 and WP_015831257.1.
- Toluene [periplasm] <-> Toluene [cytosol]. Toluene transport via diffusion, no gene assigned.
- H+ [periplasm] + L-Valine [periplasm] <-> H+ [cytosol] + L-Valine [cytosol]. L-valine reversible transport via proton symport (periplasm), no gene assigned.
- H+ [cytosol] + Indole [cytosol] -> H+ [periplasm] + Indole [periplasm]. Indole transport via proton symport, irreversible (periplasm), encoded by WP_012777373.1 or (WP_012777373.1 and WP_012777374.1) or (WP_012777374.1 and WP_015831830.1) or (WP_012777373.1 and WP_012777374.1 and WP_012777414.1).
- H+ [periplasm] + Indole [periplasm] <-> H+ [cytosol] + Indole [cytosol]. Indole transport via proton symport, reversible (periplasm), no gene assigned.